Lanosterol biosynthesis in Oryza brachyantha

Class: Terpene metabolism. Proteins placed by automatic annotation (unreviewed entries).

Sub-pathway: lanosterol from farnesyl diphosphate
Step 1 of 3: squalene synthase (EC 2.5.1.21). Genes: LOC102703113 (J3LTW3), OB07G14840 (J3MJA2)
  2 (2E,6E)-farnesyl diphosphate + NADPH + H(+) = squalene + 2 diphosphate + NADP(+) [RHEA:32295]
  2 (2E,6E)-farnesyl diphosphate + NADH + H(+) = squalene + 2 diphosphate + NAD(+) [RHEA:32299]
Step 2 of 3: squalene monooxygenase (EC 1.14.14.17). Genes: LOC102712971 (J3LLN1)
  squalene + reduced [NADPH--hemoprotein reductase] + O2 = (S)-2,3-epoxysqualene + oxidized [NADPH--hemoprotein reductase] + H2O + H(+) [RHEA:25282]

Not placed at a step:
Other members. Genes: LOC102713249 (J3LLN2)
